Other glycan degradation - Tympanuchus pallidicinctus (lesser prairie-chicken)
KEGG pathway tpai00511
Organism: Tympanuchus pallidicinctus (lesser prairie-chicken) (Eukaryotes > Animals > Birds > Galliformes)
Projected from a reference pathway through KEGG orthologs, so not all of it need apply to this organism.
Class: Metabolism > Glycan biosynthesis and metabolism

## Genes
NEU4 (128082148): sialidase-4 [K12357; EC 3.2.1.18]
NEU2 (128082811): sialidase-2 isoform X1 [K12357; EC 3.2.1.18]
NEU3 (128088589): sialidase-3 isoform X1 [K12357; EC 3.2.1.18]
GLB1 (128086079): beta-galactosidase [K12309; EC 3.2.1.23]
HEXA (128075136): beta-hexosaminidase subunit alpha [K12373; EC 3.2.1.52]
HEXB (128089244): beta-hexosaminidase subunit beta [K12373; EC 3.2.1.52]
128079290: hexosaminidase D-like [K14459; EC 3.2.1.52]
HEXD (128083268): hexosaminidase [K14459; EC 3.2.1.52]
isoform: X1 [K14459; EC 3.2.1.52]
MAN2C1 (128075345): alpha-mannosidase 2C1 isoform X1 [K01191; EC 3.2.1.24]
MAN2B2 (128080066): LOW QUALITY PROTEIN: epididymis-specific alpha-mannosidase [K12312; EC 3.2.1.24]
MANBA (128080743): beta-mannosidase isoform X1 [K01192; EC 3.2.1.25]
ENGASE (128082891): cytosolic endo-beta-N-acetylglucosaminidase [K01227; EC 3.2.1.96]
FUCA2 (128078874): plasma alpha-L-fucosidase [K01206; EC 3.2.1.51]
FUCA1 (128088311): tissue alpha-L-fucosidase isoform X1 [K01206; EC 3.2.1.51]
AGA (128080274): N(4)-(beta-N-acetylglucosaminyl)-L-asparaginase [K01444; EC 3.5.1.26]
GBA2 (128074377): non-lysosomal glucosylceramidase [K17108; EC 3.2.1.45]
